A KEGG organism pathway
Organism: Loxodonta africana (African savanna elephant) (Eukaryotes > Animals > Mammals > Proboscidea)
Projected from a reference pathway through KEGG orthologs, so not all of it need apply to this organism.

## Genes
* ATP4A (100670470): potassium-transporting ATPase alpha chain 1 [K01542; EC 7.2.2.19]
* ATP4B (100663989): potassium-transporting ATPase subunit beta [K01543; EC 7.2.2.19]
* ATP6V1A (100653567): V-type proton ATPase catalytic subunit A isoform X1 [K02145; EC 7.1.2.2]
* ATP6V0D2 (100662095): V-type proton ATPase subunit d 2 [K02146]
* ATP6V0D1 (100677484): V-type proton ATPase subunit d 1 isoform X2 [K02146]
* ATP6V1B1 (100666469): V-type proton ATPase subunit B, kidney isoform [K02147]
* ATP6V1B2 (100666832): LOW QUALITY PROTEIN: V-type proton ATPase subunit B, brain isoform [K02147]
* ATP6V1C2 (100665801): LOW QUALITY PROTEIN: V-type proton ATPase subunit C 2 [K02148]
* ATP6V1C1 (100676877): V-type proton ATPase subunit C 1 [K02148]
* ATP6V1D (100658198): V-type proton ATPase subunit D [K02149]
* ATP6V1E2 (100654530): V-type proton ATPase subunit E 2 isoform X1 [K02150]
* ATP6V1E1 (100662195): V-type proton ATPase subunit E 1 [K02150]
* ATP6V1F (100667006): V-type proton ATPase subunit F [K02151]
* ATP6V1G2 (100653889): V-type proton ATPase subunit G 2 [K02152]
* ATP6V1G1 (100656481): V-type proton ATPase subunit G 1 [K02152]
* ATP6V1G3 (100668535): V-type proton ATPase subunit G 3 [K02152]
* ATP6V0E1 (100666036): V-type proton ATPase subunit e 1 [K02153]
* ATP6V0E2 (111747829): V-type proton ATPase subunit e 2 isoform X1 [K02153]
* ATP6V0A2 (100661949): V-type proton ATPase 116 kDa subunit a [K02154]
* ATP6V0A4 (100664975): V-type proton ATPase 116 kDa subunit a [K02154]
* TCIRG1 (100667060): V-type proton ATPase 116 kDa subunit a [K02154]
* ATP6V0A1 (100670350): V-type proton ATPase 116 kDa subunit a isoform X4 [K02154]
* ATP6V0C (100668758): V-type proton ATPase 16 kDa proteolipid subunit [K02155]
* SLC4A1 (100677289): LOW QUALITY PROTEIN: band 3 anion transport protein [K06573]
* SLC12A7 (100675350): solute carrier family 12 member 7 [K13627]
* CA2 (100662562): carbonic anhydrase 2 [K18245; EC 4.2.1.1]

The pathway described above: Collecting duct acid secretion - Loxodonta africana (African savanna elephant)
KEGG pathway lav04966
Class: Organismal Systems > Excretory system
